Transport, Outer Membrane Porin in Lactobacillus capillatus DSM 19910
Subsystem of EMBL GEMs Lactobacillus capillatus DSM 19910, a genome-scale metabolic model of Lactobacillus capillatus DSM 19910. It holds 52 reactions and 2 genes.
The model file names no subsystems; reactions are grouped by the subsystem or pathway that their identifiers have in BiGG, VMH, KEGG or MetaCyc, so a group may be only a fragment of its pathway.

reaction | equation | compartment | EC | gene rule | PMID
4PEPTtex: LalaDgluMdapDala (pentapeptide) transport via diffusion (extracellular to periplasm) | L-alanine-D-glutamate-meso-2,6-diaminoheptanedioate-D-alanine [extracellular space] <=> L-alanine-D-glutamate-meso-2,6-diaminoheptanedioate-D-alanine [periplasm] | several | - | - | -
ACtex: Acetate transport via diffusion (extracellular to periplasm) | Acetate [extracellular space] <=> Acetate [periplasm] | several | - | WP_057743193.1 | -
ADEtex: Adenine transport via diffusion (extracellular to periplasm) | Adenine [extracellular space] <=> Adenine [periplasm] | several | - | - | -
ALAtex: L-alanine transport via diffusion (extracellular to periplasm) | L-Alanine [extracellular space] <=> L-Alanine [periplasm] | several | - | - | -
ANHGMtex: GlcNAc-anhMurNAc transport via diffusion (extracellular to periplasm) | N-Acetyl-D-glucosamine(anhydrous)N-Acetylmuramic acid [extracellular space] <=> N-Acetyl-D-glucosamine(anhydrous)N-Acetylmuramic acid [periplasm] | several | - | - | -
BALAtex: Beta-alanine transport via diffusion (extracellular to periplasm) | Beta-Alanine [extracellular space] <=> Beta-Alanine [periplasm] | several | - | - | -
BUTtex: Butyrate transport via diffusion (extracellular to periplasm) | Butyrate (n-C4:0) [extracellular space] <=> Butyrate (n-C4:0) [periplasm] | several | - | WP_057743193.1 | -
CA2tex: Calcium (Ca+2) transport via diffusion (extracellular to periplasm) | Calcium [extracellular space] <=> Calcium [periplasm] | several | 3.6.3.8 | WP_057743193.1 | -
CD2tex: Cadmium (Cd+2) transport via diffusion (extracellular to periplasm) | Cadmium [extracellular space] <=> Cadmium [periplasm] | several | - | WP_057743193.1 | -
CLtex: Chloride (Cl-1) transport via diffusion (extracellular to periplasm) | Chloride [extracellular space] <=> Chloride [periplasm] | several | - | WP_057743193.1 | -
CO2tex: CO2 transport via diffusion (extracellular to periplasm) | CO2 [extracellular space] <=> CO2 [periplasm] | several | - | WP_057743193.1 | -
COBALT2tex: Cobalt (Co+2) transport via diffusion (extracellular to periplasm) | Co2+ [extracellular space] <=> Co2+ [periplasm] | several | - | WP_057743193.1 | -
CRNtex: L-carnitine transport via diffusion (extracellular to periplasm) | L-Carnitine [extracellular space] <=> L-Carnitine [periplasm] | several | - | - | -
CU2tex: Copper (Cu+2) transport via diffusion (extracellular to periplasm) | Cu2+ [extracellular space] <=> Cu2+ [periplasm] | several | - | WP_057743193.1 | -
DARBtex: D-arabinose transport via diffusion (extracellular to periplasm) | D Arabinose [extracellular space] <=> D Arabinose [periplasm] | several | - | WP_057744376.1 | -
DSERtex: D-serine transport via diffusion (extracellular to periplasm) | D-Serine [extracellular space] <=> D-Serine [periplasm] | several | - | - | -
ETOHtex: Ethanol transport via diffusion (extracellular to periplasm) | Ethanol [extracellular space] <=> Ethanol [periplasm] | several | - | WP_057743193.1 | -
FE3tex: Iron (III) transport via diffusion (extracellular to periplasm) | Fe3+ [extracellular space] <=> Fe3+ [periplasm] | several | - | WP_057743193.1 | -
GBBTNtex: Gamma-butyrobetaine transport via diffusion (extracellular to periplasm) | Gamma-butyrobetaine [extracellular space] <=> Gamma-butyrobetaine [periplasm] | several | - | - | -
GLCtex: Glucose transport via diffusion (extracellular to periplasm) | D-Glucose [extracellular space] <=> D-Glucose [periplasm] | several | - | - | -
GLCURtex: D-glucuronat transport via diffusion (extracellular to periplasm) | D-Glucuronate [extracellular space] <=> D-Glucuronate [periplasm] | several | - | WP_057743193.1 | -
GLYCtex: Glycerol transport via diffusion (extracellular to periplasm) | Glycerol [extracellular space] <=> Glycerol [periplasm] | several | - | WP_057743193.1 | -
GLYtex: Glycine transport via diffusion (extracellular to periplasm) | Glycine [extracellular space] <=> Glycine [periplasm] | several | - | - | -
H2Otex: H2O transport via diffusion (extracellular to periplasm) | H2O [extracellular space] <=> H2O [periplasm] | several | - | WP_057743193.1 (can also be spontaneous) | -
H2tex: Hydrogen transport via diffusion (extracellular to periplasm) | H2 [extracellular space] <=> H2 [periplasm] | several | - | WP_057743193.1 | -
Htex: Proton transport via diffusion (extracellular to periplasm) | H+ [extracellular space] <=> H+ [periplasm] | several | - | WP_057743193.1 | -
HYXNtex: Hypoxanthine transport via diffusion (extracellular to periplasm) | Hypoxanthine [extracellular space] <=> Hypoxanthine [periplasm] | several | - | WP_057743193.1 | -
ILEtex: L-isoleucine transport via diffusion (extracellular to periplasm) | L-Isoleucine [extracellular space] <=> L-Isoleucine [periplasm] | several | - | WP_057743193.1 | -
Ktex: Potassium transport via diffusion (extracellular to periplasm) | Potassium [extracellular space] <=> Potassium [periplasm] | several | - | WP_057743193.1 | -
LEUtex: L-leucine transport via diffusion (extracellular to periplasm) | L-Leucine [extracellular space] <=> L-Leucine [periplasm] | several | - | WP_057743193.1 | -
LYStex: L-lysine transport via diffusion (extracellular to periplasm) | L-Lysine [extracellular space] <=> L-Lysine [periplasm] | several | - | WP_057743193.1 | -
MEOHtex: Methanol transport via diffusion (extracellular to periplasm) | Methanol [extracellular space] <=> Methanol [periplasm] | several | - | WP_057743193.1 | -
MG2tex: Magnesium (Mg+2) transport via diffusion (extracellular to periplasm) | Magnesium [extracellular space] <=> Magnesium [periplasm] | several | - | WP_057743193.1 | -
MMETtex: S-methyl-L-methionine transport via diffusion (extracellular to periplasm) | S-Methyl-L-methionine [extracellular space] <=> S-Methyl-L-methionine [periplasm] | several | - | - | -
MNtex: Manganese (Mn+2) transport via diffusion (extracellular to periplasm) | Mn2+ [extracellular space] <=> Mn2+ [periplasm] | several | - | WP_057743193.1 | -
NAtex: Sodium transport via diffusion (extracellular to periplasm) | Sodium [extracellular space] <=> Sodium [periplasm] | several | - | WP_057743193.1 | -
NH4tex: Ammonia transport via diffusion (extracellular to periplasm) | Ammonium [extracellular space] <=> Ammonium [periplasm] | several | - | WP_057743193.1 (can also be spontaneous) | -
NI2tex: Nickel transport via diffusion (extracellular to periplasm) | Nickel [extracellular space] <=> Nickel [periplasm] | several | - | WP_057743193.1 | -
NO2tex: Nitrite transport via diffusion (extracellular to periplasm) | Nitrite [extracellular space] <=> Nitrite [periplasm] | several | - | WP_057743193.1 | -
NO3tex: Nitrate transport via diffusion (extracellular to periplasm) | Nitrate [extracellular space] <=> Nitrate [periplasm] | several | - | WP_057743193.1 | -
PEPtex: Phosphoenolpyruvate transport via diffusion extracellular to periplasm | Phosphoenolpyruvate [extracellular space] <=> Phosphoenolpyruvate [periplasm] | several | - | - | -
PItex: Phosphate transport via diffusion (extracellular to periplasm) | Phosphate [extracellular space] <=> Phosphate [periplasm] | several | - | WP_057743193.1 | -
PPAtex: Propionate transport via diffusion | Propionate (n-C3:0) [extracellular space] <=> Propionate (n-C3:0) [periplasm] | several | - | WP_057743193.1 | -
PTRCtex: Putrescine transport via diffusion (extracellular to periplasm) | Putrescine [extracellular space] <=> Putrescine [periplasm] | several | - | - | -
PYRtex: Pyruvate transport via diffusion (extracellular to periplasm) | Pyruvate [extracellular space] <=> Pyruvate [periplasm] | several | - | WP_057743193.1 | -
RIBtex: Ribose transport via diffusion (extracellular to periplasm) | D-Ribose [extracellular space] <=> D-Ribose [periplasm] | several | - | - | -
SALCNtex: Salicin transport transport via diffusion extracellular to periplasm | Salicin [extracellular space] <=> Salicin [periplasm] | several | - | WP_057744376.1 | -
SKMtex: Shikimate transport via diffusion (extracellular to periplasm) | Shikimate [extracellular space] <=> Shikimate [periplasm] | several | - | - | -
SO4tex: Sulfate transport via diffusion (extracellular to periplasm) | Sulfate [extracellular space] <=> Sulfate [periplasm] | several | - | WP_057743193.1 | -
UMPtex: UMP transport via diffusion (extracellular to periplasm) | UMP [extracellular space] <=> UMP [periplasm] | several | - | - | -
VALtex: L-valine transport via diffusion (extracellular to periplasm) | L-Valine [extracellular space] <=> L-Valine [periplasm] | several | - | WP_057743193.1 | -
Zn2tex: Zinc (Zn+2) transport via diffusion (extracellular to periplasm) | Zinc [extracellular space] <=> Zinc [periplasm] | several | - | WP_057743193.1 | -

Genes: WP_057743193.1, WP_057744376.1